Organism: Dioscorea rotundata
Source: DrotundataCyc enzyme list, placed on PMN pathways by enzyme name (computationally predicted pathway/genome database)

Reactions in order:
1. cycloartenol + NADPH + H+ => 24(25)-dihydrocycloartenol + NADP+ (EC 1.3.1.72)
   no enzyme is linked to this step in the database
2. 24(25)-dihydrocycloartenol + 6 ferrocytochrome b5 + 3 dioxygen + 5 H+ => (3β,9β)-4α-demethyl-4α-carboxy-9,19-cyclolanost-3-ol + 6 ferricytochrome b5 + 4 H2O (EC 1.14.18.9)
   no enzyme is linked to this step in the database
3. (3β,9β)-4α-demethyl-4α-carboxy-9,19-cyclolanost-3-ol + NAD+ => 31-norcycloartanone + NADH + CO2 (EC 1.1.1.418)
   no enzyme is linked to this step in the database
4. 31-norcycloartanone + NADPH + H+ => 31-norcycloartanol + NADP+ (EC 1.1.1.270)
   no enzyme is linked to this step in the database
5. 31-norcycloartanol => 4α,14α-dimethyl-cholesta-8-enol (EC 5.5.1.9)
   no enzyme is linked to this step in the database
6. 4α,14α-dimethyl-cholesta-8-enol + 3 dioxygen + 3 reduced [NADPH-hemoprotein reductase] => 4α-methyl-cholesta-8,14-dienol + formate + 4 H2O + 3 oxidized [NADPH-hemoprotein reductase] + H+ (EC 1.14.14.154)
   no enzyme is linked to this step in the database
7. 4α-methyl-cholesta-8,14-dienol + NADPH + H+ => 4α-methyl-cholesta-8-enol + NADP+ (EC 1.3.1.70)
   no enzyme is linked to this step in the database
8. 4α-methyl-cholesta-8-enol <=> 4α-methyl-5α-cholest-7-en-3β-ol (EC 5.3.3.5)
   no enzyme is linked to this step in the database
9. 4α-methyl-5α-cholest-7-en-3β-ol + 6 ferrocytochrome b5 + 3 dioxygen + 5 H+ => 4α-carboxy-5α-cholest-7-en-3β-ol + 6 ferricytochrome b5 + 4 H2O (EC 1.14.18.M9)
   no enzyme is linked to this step in the database
10. 4α-carboxy-5α-cholest-7-en-3β-ol + NAD+ => lathosterone + NADH + CO2 (EC 1.1.1.418)
   no enzyme is linked to this step in the database
11. lathosterone + NADPH + H+ => lathosterol + NADP+ (EC 1.1.1.270)
   no enzyme is linked to this step in the database
12. lathosterol + 2 ferrocytochrome b5 + dioxygen + 2 H+ => 7-dehydrocholesterol + 2 ferricytochrome b5 + 2 H2O (EC 1.14.19.20)
   no enzyme is linked to this step in the database
13. 7-dehydrocholesterol + NADPH + H+ => cholesterol + NADP+ (EC 1.3.1.21)
   enzyme: 7-dehydrocholesterol reductase, encoded by DRNTG_00357, DRNTG_00359

Genes (2): DRNTG_00357, DRNTG_00359

The pathway described above is: cholesterol biosynthesis (plants, early side-chain reductase)

Identifier: PWY18C3-1
Pathway class: Sterol Biosynthesis
Linked pathways: cycloartenol -> cycloartenol biosynthesis; cholesterol -> solasodine and soladulcidine biosynthesis
Expected taxonomic range: Viridiplantae
Expected taxonomic range: Viridiplantae
References: PMID 4207200, 10852933, 25556315, 11393511, 20935049, 11125077, 11519011, 12692338, 12226510, 23717318, 17157337, 16298403, 23788733, 22180624, 17090106, 23473422, 21902244, 26671544, 26276843, 8031136, 21147141, 26876023, 28005066, 25217510

Summary (from the reference record of this pathway):
Until recently the biosynthesis of cholesterol in plants was poorly understood and only a few enzymes involved in this pathway had been characterized [PMID 25217510]. On the other hand, this pathway has been elucidated in much more detail in animals (see for instance superpathway of cholesterol biosynthesis) [PMID 21902244]. Cholesterol has been found in plants at much lower concentrations than in animals, i.e. 1-2% of the total sterols but can accumulate to significant higher levels in Solanaceae. The more prominent sterols in plants, which have been investigated in more detail are the phytosterols (C24-alkylsterols), (see phytosterol biosynthesis (plants)). The observation that cholesterol level and steroidal glycoalkaloid biosynthesis in potato appeared to be connected confirmed previous results and laid the foundation to studies that implicated the involvement of cholesterol in the biosynthesis of steroidal glycoalkaloids [PMID 23473422]. Because of their adverse effects in human diet steroidal glycoalkaloids are considered a health threat [PMID 17090106], a fact which in view of the advantageous pharmaceutical properties of steroidal glycoalkaloids resulted in considerable efforts to elucidate the underlying pathways of cholesterol, α-tomatine in tomato (see solasodine and soladulcidine biosynthesis, α-tomatine biosynthesis) [PMID 22180624, 23788733] and α-chaconine and α-solanine in potato (see α-solanine/α-chaconine biosynthesis) [PMID 16298403, 17157337]. Furthermore, cholesterol is an important component of membranes and protective surface layers and gives rise to phytoecdysteroids [PMID 11393511, 25556315]. The finding that cholesterol is usually present in plants in only diminutive amounts but rises to significant higher levels in members of the Solaneceae family suggests that the biosynthesis of cholesterol in those species might be distinct from that of other plants. For instance, in Nicotiana benthamiana the level of cholesterol reaches up to 12% of the total sterols in this plant [PMID 26671544]. The cholesterol biosynthetic pathway is the gateway to various steroids and vitamins, e.g. vitamin D3 (see vitamin D3 biosynthesis) [PMID 23717318]. Metabolic intermediates such as cycloartenol and desmosterol are branching points that either give way to plant C-24 alkylsterols (see phytosterol biosynthesis (plants)) or cholesterol. That depends on the activity of basically two enzymes competing for those substrates, i.e. the sterol C-24 methyltransferase 1 which steers the flux of carbon towards C-24 alkylsterols and in doing so lowers cholesterol biosynthesis [PMID 10852933, 12226510, 12692338] and the sterol side chain reductase (SSR2) which has been shown to form respective precursor and cholesterol by reducing the side chain of cycloartenol and desmosterol [PMID 25217510]. Using the human 24-dehydrocholesterol reductase (DHCR24) [PMID 11519011] as probe and performing an blast against the potato unigene database [PMID 11125077] and the tomato database [PMID 20935049] resulted in the identification of cDNA's (SSR2s) which encoded sterol side chain reductases in potato and tomato able to carry out the reduction of cycloartenol to form cycloartanol and desmosterol to yield cholesterol, respectively [PMID 25217510]. The SSR2 cDNA of tomato was then used in a similar fashion to identify the entire set of cholesterogenesis genes in Solanum lycopersicum and Nicotiana benthamiana, and translating this information into the reaction sequence required for the biosynthesis of cholesterol in plants [PMID 28005066, 26876023]. It was found that the catalyzing proteins of this pathway often are promiscuous and are active in related pathways such as phytosterol biosynthesis (plants) as well. This is in accordance with the evolutionary 'patchwork' hypothesis, proposing that ancestral enzymes with low substrate specificity develop narrower specificities through duplication and diversification over time, which eventually result in the genesis of new pathways with enzymes of new catalytic properties [PMID 4207200, 26276843]. This is exemplified by the C4-demethylation complex formed by sterol methyl oxidases (SMO's), 3β-hydroxysteroid dehydrogenase/C4-decarboxylase (3βHSD), and 3-oxosteroid reductase (SDR) [PMID 8031136, 21902244, 21147141]. In the cholesterol biosynthesis (plants) the tomato and Nicotiana benthamiana SMO3 and 4 encoded proteins have been found to be specific for this pathway, whereas the SMO1 and 2 encoded proteins are catalyzing reactions in the phytosterol biosynthesis (plants). Since both groups of SMO's are in a multi-enzyme complex with the promiscuous 3βHSD and SDR encoded proteins, the specificity of the SMO's determines in what pathway, cholesterol biosynthesis (plants) or phytosterol biosynthesis (plants), those enzyme complexes operate [PMID 28005066, 26876023].
